One subsystem of AGORA2 Alistipes timonensis ERR2221390, a genome-scale metabolic model of Alistipes timonensis ERR2221390, version 2.01: 18 reactions and 3 genes.

1. Hydrolysis of L-alanyl-L-aspartate, EC 3.4.11.23
   L-alanyl-L-aspartate + H2O ⇌ L-alanine + L-aspartate  (cytosol)
   Genes: ERR2221390.contigs.RAST.CDS.1885 or (ERR2221390.contigs.RAST.CDS.2934 or ERR2221390.contigs.RAST.CDS.3287)

2. Hydrolysis of L-alanyl-L-glutamine, EC 3.4.11.23
   L-alanyl-L-glutamine + H2O ⇌ L-alanine + L-glutamine  (cytosol)
   Genes: ERR2221390.contigs.RAST.CDS.1885 or (ERR2221390.contigs.RAST.CDS.2934 or ERR2221390.contigs.RAST.CDS.3287)

3. Hydrolysis of L-alanyl-L-glutamate, EC 3.4.11.23
   L-alanyl-L-glutamate + H2O ⇌ L-alanine + L-glutamate  (cytosol)
   Genes: ERR2221390.contigs.RAST.CDS.1885 or (ERR2221390.contigs.RAST.CDS.2934 or ERR2221390.contigs.RAST.CDS.3287)

4. Hydrolysis of L-alanylglycine, EC 3.4.11.23
   L-alanylglycine + H2O ⇌ L-alanine + Glycine  (cytosol)
   Genes: ERR2221390.contigs.RAST.CDS.1885 or (ERR2221390.contigs.RAST.CDS.3287 or ERR2221390.contigs.RAST.CDS.2934)

5. Hydrolysis of L-alanyl-L-histidine, EC 3.4.11.23
   L-alanyl-L-histidine + H2O ⇌ L-alanine + L-histidine  (cytosol)
   Genes: ERR2221390.contigs.RAST.CDS.1885 or (ERR2221390.contigs.RAST.CDS.2934 or ERR2221390.contigs.RAST.CDS.3287)

6. Hydrolysis of L-alanyl-L-leucine, EC 3.4.11.23
   L-alanyl-L-leucine + H2O ⇌ L-alanine + L-leucine  (cytosol)
   Genes: ERR2221390.contigs.RAST.CDS.1885 or (ERR2221390.contigs.RAST.CDS.2934 or ERR2221390.contigs.RAST.CDS.3287)

7. Hydrolysis of L-alanyl-L-threonine, EC 3.4.11.23
   L-alanyl-L-threonine + H2O ⇌ L-alanine + L-threonine  (cytosol)
   Genes: ERR2221390.contigs.RAST.CDS.1885 or (ERR2221390.contigs.RAST.CDS.3287 or ERR2221390.contigs.RAST.CDS.2934)

8. Hydrolysis of L-methionyl-L-alanine, EC 3.4.11.23
   H2O + L-methionyl-L-alanine ⇌ L-alanine + L-methionine  (cytosol)
   Genes: ERR2221390.contigs.RAST.CDS.1885 or (ERR2221390.contigs.RAST.CDS.2934 or ERR2221390.contigs.RAST.CDS.3287)

9. Hydrolysis of Glycyl-L-methionine, EC 3.4.11.23
   Glycyl-L-methionine + H2O ⇌ Glycine + L-methionine  (cytosol)
   Genes: ERR2221390.contigs.RAST.CDS.1885 or (ERR2221390.contigs.RAST.CDS.3287 or ERR2221390.contigs.RAST.CDS.2934)

10. Hydrolysis of Glycyl-L-asparagine, EC 3.4.11.23
   Glycyl-L-asparagine + H2O ⇌ L-asparagine + Glycine  (cytosol)
   Genes: ERR2221390.contigs.RAST.CDS.1885 or (ERR2221390.contigs.RAST.CDS.3287 or ERR2221390.contigs.RAST.CDS.2934)

11. Hydrolysis of Glycyl-L-aspartate, EC 3.4.11.23
   Glycyl-L-aspartate + H2O ⇌ L-aspartate + Glycine  (cytosol)
   Genes: ERR2221390.contigs.RAST.CDS.1885 or (ERR2221390.contigs.RAST.CDS.2934 or ERR2221390.contigs.RAST.CDS.3287)

12. Hydrolysis of Glycyl-L-glutamine, EC 3.4.11.23
   Glycyl-L-glutamine + H2O ⇌ L-glutamine + Glycine  (cytosol)
   Genes: ERR2221390.contigs.RAST.CDS.1885 or (ERR2221390.contigs.RAST.CDS.3287 or ERR2221390.contigs.RAST.CDS.2934)

13. Hydrolysis of Glycyl-L-glutamate, EC 3.4.11.23
   Glycyl-L-glutamate + H2O ⇌ L-glutamate + Glycine  (cytosol)
   Genes: ERR2221390.contigs.RAST.CDS.1885 or (ERR2221390.contigs.RAST.CDS.2934 or ERR2221390.contigs.RAST.CDS.3287)

14. Hydrolysis of Glycylleucine, EC 3.4.11.2
   Glycylleucine + H2O ⇌ Glycine + L-leucine  (cytosol)
   Genes: ERR2221390.contigs.RAST.CDS.1885 or (ERR2221390.contigs.RAST.CDS.3287 or ERR2221390.contigs.RAST.CDS.2934)

15. Hydrolysis of Glycylphenylalanine, EC 3.4.11.2
   Glycylphenylalanine + H2O ⇌ Glycine + L-phenylalanine  (cytosol)
   Genes: ERR2221390.contigs.RAST.CDS.1885 or (ERR2221390.contigs.RAST.CDS.3287 or ERR2221390.contigs.RAST.CDS.2934)

16. Hydrolysis of Prolylglycine, EC 3.4.13.18
   Glycylproline + H2O ⇌ Glycine + L-proline  (cytosol)
   Genes: ERR2221390.contigs.RAST.CDS.1885 or (ERR2221390.contigs.RAST.CDS.3287 or ERR2221390.contigs.RAST.CDS.2934)

17. Hydrolysis of Glycyl-L-tyrosine, EC 3.4.11.23
   Glycyl-L-tyrosine + H2O ⇌ Glycine + L-tyrosine  (cytosol)
   Genes: ERR2221390.contigs.RAST.CDS.1885 or (ERR2221390.contigs.RAST.CDS.2934 or ERR2221390.contigs.RAST.CDS.3287)

18. Gly-Cys aminopeptidase
   Gly-Cys + H2O → L-cysteine + Glycine  (cytosol)
   Genes: ERR2221390.contigs.RAST.CDS.1885 or (ERR2221390.contigs.RAST.CDS.2934 or ERR2221390.contigs.RAST.CDS.3287)

Subsystem: Peptide metabolism